A KEGG organism pathway
Organism: Parabacteroides distasonis (Prokaryotes > Bacteria > Bacteroidota > Parabacteroides)
Genes are placed on KEGG's reference pathway by orthology. The organism may not use every step.

Reactions
* 1-Acyl-sn-glycerol 3-phosphate => Phosphatidate. Phosphatidate + CoA <=> 1-Acyl-sn-glycerol 3-phosphate + Acyl-CoA (R02241, EC 2.3.1.51). Catalysed by 1-acyl-sn-glycerol-3-phosphate acyltransferase: BDI_2331.
* Glycerol => sn-Glycerol 3-phosphate. ATP + Glycerol <=> ADP + sn-Glycerol 3-phosphate (R00847, EC 2.7.1.30). Catalysed by glycerol kinase: BDI_1816.
* 1,2-Diacyl-sn-glycerol => Phosphatidate. ATP + 1,2-Diacyl-sn-glycerol <=> ADP + Phosphatidate (R02240, EC 2.7.1.107). Catalysed by diacylglycerol kinase (ATP): BDI_1953.
* Digalactosyl-diacylglycerol => 1,2-Diacyl-3-beta-D-galactosyl-sn-glycerol. Digalactosyl-diacylglycerol + H2O <=> 1,2-Diacyl-3-beta-D-galactosyl-sn-glycerol + D-Galactose (R04470, EC 3.2.1.22). Catalysed by alpha-galactosidase: BDI_0089, BDI_0447.
* Glycerone => Glycerone phosphate. Phosphoenolpyruvate + Glycerone <=> Pyruvate + Glycerone phosphate (R01012, EC 2.7.1.121). Catalysed by phosphoenolpyruvate---glycerone phosphotransferase subunit DhaK: BDI_0629; phosphoenolpyruvate---glycerone phosphotransferase subunit DhaL: BDI_0630.
* D-Glycerate => 2-Phospho-D-glycerate. D-Glycerate + ATP <=> 2-Phospho-D-glycerate + ADP (R08572, EC 2.7.1.165). Catalysed by glycerate 2-kinase: BDI_3122.

This pathway is Glycerolipid metabolism - Parabacteroides distasonis.
KEGG pathway pdi00561
Class: Metabolism > Lipid metabolism
